MapMan bin: Phytohormone action > auxin > transport > polar auxin transport > auxin transporter (PIN)
Species: Calamus simplicifolius
Database: MapMan bin assignment (PLAZA 5.0)
Identifier: 11.2.4.1.1
Parent bin: Phytohormone action > auxin > transport > polar auxin transport

Genes assigned to this bin (19):
CALSI_Maker00003364, CALSI_Maker00004400, CALSI_Maker00004842, CALSI_Maker00005176, CALSI_Maker00006086, CALSI_Maker00012222, CALSI_Maker00013557, CALSI_Maker00013930, CALSI_Maker00017580, CALSI_Maker00026778, CALSI_Maker00026785, CALSI_Maker00029663, CALSI_Maker00033752, CALSI_Maker00034116, CALSI_Maker00035385, CALSI_Maker00037191, CALSI_Maker00038702, CALSI_Maker00044755, CALSI_Maker00050656
